# Biotin metabolism - Thiomicrorhabdus xiamenensis
KEGG pathway txa00780
Organism: Thiomicrorhabdus xiamenensis (Prokaryotes > Bacteria > other Gammaproteobacteria > Thiomicrorhabdus)
Derived from the reference map by orthology, which does not show that the pathway is active here.
Class: Metabolism > Metabolism of cofactors and vitamins

[Pimeloyl-ACP biosynthesis, BioC-BioH pathway, malonyl-ACP => pimeloyl-ACP (module M00572, complete in this genome)]
1) Malonyl-[acyl-carrier protein] => Malonyl-[acp] methyl ester. S-Adenosyl-L-methionine + Malonyl-[acyl-carrier protein] <=> S-Adenosyl-L-homocysteine + Malonyl-[acp] methyl ester (R09543, EC 2.1.1.197). Catalysed by malonyl-CoA O-methyltransferase: bioC (HQN79_00890).
2) Malonyl-[acp] methyl ester => 3-Ketoglutaryl-[acp] methyl ester. Malonyl-[acp] methyl ester + Malonyl-[acyl-carrier protein] <=> 3-Ketoglutaryl-[acp] methyl ester + CO2 + Acyl-carrier protein (R10115, EC 2.3.1.179, 2.3.1.41). Catalysed by 3-oxoacyl-[acyl-carrier-protein] synthase I: fabB (HQN79_01550); 3-oxoacyl-[acyl-carrier-protein] synthase II: fabF (HQN79_04750).
3) 3-Ketoglutaryl-[acp] methyl ester => 3-Hydroxyglutaryl-[acp] methyl ester. 3-Ketoglutaryl-[acp] methyl ester + NADPH + H+ <=> 3-Hydroxyglutaryl-[acp] methyl ester + NADP+ (R10116, EC 1.1.1.100). Catalysed by 3-oxoacyl-[acyl-carrier protein] reductase: fabG (HQN79_04740).
4) 3-Hydroxyglutaryl-[acp] methyl ester => Enoylglutaryl-[acp] methyl ester. 3-Hydroxyglutaryl-[acp] methyl ester <=> Enoylglutaryl-[acp] methyl ester + H2O (R10117, EC 4.2.1.59). Catalysed by 3-hydroxyacyl-[acyl-carrier-protein] dehydratase: fabZ (HQN79_06455).
5) Enoylglutaryl-[acp] methyl ester => Glutaryl-[acp] methyl ester. Enoylglutaryl-[acp] methyl ester + NADPH + H+ <=> Glutaryl-[acp] methyl ester + NADP+ (R10118, EC 1.3.1.10). Catalysed by enoyl-[acyl-carrier protein] reductase I: HQN79_05855.
6) Glutaryl-[acp] methyl ester => 3-Ketopimeloyl-[acp] methyl ester. Glutaryl-[acp] methyl ester + Malonyl-[acyl-carrier protein] <=> 3-Ketopimeloyl-[acp] methyl ester + CO2 + Acyl-carrier protein (R10119, EC 2.3.1.179, 2.3.1.41). Catalysed by 3-oxoacyl-[acyl-carrier-protein] synthase I: fabB; 3-oxoacyl-[acyl-carrier-protein] synthase II: fabF.
7) 3-Ketopimeloyl-[acp] methyl ester => 3-Hydroxypimeloyl-[acp] methyl ester. 3-Ketopimeloyl-[acp] methyl ester + NADPH + H+ <=> 3-Hydroxypimeloyl-[acp] methyl ester + NADP+ (R10120, EC 1.1.1.100). Catalysed by 3-oxoacyl-[acyl-carrier protein] reductase: fabG.
8) 3-Hydroxypimeloyl-[acp] methyl ester => Enoylpimeloyl-[acp] methyl ester. 3-Hydroxypimeloyl-[acp] methyl ester <=> Enoylpimeloyl-[acp] methyl ester + H2O (R10121, EC 4.2.1.59). Catalysed by 3-hydroxyacyl-[acyl-carrier-protein] dehydratase: fabZ.
9) Enoylpimeloyl-[acp] methyl ester => Pimeloyl-[acyl-carrier protein] methyl ester. Enoylpimeloyl-[acp] methyl ester + NADPH + H+ <=> Pimeloyl-[acyl-carrier protein] methyl ester + NADP+ (R10122, EC 1.3.1.10). Catalysed by enoyl-[acyl-carrier protein] reductase I: HQN79_05855.
10) Pimeloyl-[acyl-carrier protein] methyl ester => Pimeloyl-[acyl-carrier protein]. Pimeloyl-[acyl-carrier protein] methyl ester + H2O <=> Pimeloyl-[acyl-carrier protein] + Methanol (R09725, EC 3.1.1.85). Catalysed by pimeloyl-[acyl-carrier protein] methyl ester esterase: bioH (HQN79_00895).

[Biotin biosynthesis, pimeloyl-ACP/CoA => biotin (module M00123, complete in this genome)]
1) Pimeloyl-[acyl-carrier protein] => 8-Amino-7-oxononanoate. Pimeloyl-[acyl-carrier protein] + L-Alanine <=> 8-Amino-7-oxononanoate + Acyl-carrier protein + CO2 (R10124, EC 2.3.1.47). Catalysed by 8-amino-7-oxononanoate synthase: bioF (HQN79_00930).
2) New starting compound: Pimeloyl-CoA => 8-Amino-7-oxononanoate. Pimeloyl-CoA + L-Alanine <=> 8-Amino-7-oxononanoate + CoA + CO2 (R03210, EC 2.3.1.47). Catalysed by 8-amino-7-oxononanoate synthase: bioF.
3) 8-Amino-7-oxononanoate => 7,8-Diaminononanoate. S-Adenosyl-L-methionine + 8-Amino-7-oxononanoate <=> S-Adenosyl-4-methylthio-2-oxobutanoate + 7,8-Diaminononanoate (R03231, EC 2.6.1.62). Catalysed by adenosylmethionine---8-amino-7-oxononanoate aminotransferase: bioA (HQN79_01880).
4) 7,8-Diaminononanoate => Dethiobiotin. ATP + 7,8-Diaminononanoate + CO2 <=> ADP + Orthophosphate + Dethiobiotin (R03182, EC 6.3.3.3). Catalysed by dethiobiotin synthetase: bioD (HQN79_10755).
5) Dethiobiotin => Biotin. Dethiobiotin + Sulfur donor + 2 S-Adenosyl-L-methionine + 2 e- + 2 H+ <=> Biotin + 2 L-Methionine + 2 5'-Deoxyadenosine (R01078, EC 2.8.1.6). Catalysed by biotin synthase: bioB (HQN79_00935).

[Further reactions]
- 8-Amino-7-(carboxyamino)nonanoate => Dethiobiotin. 8-Amino-7-(carboxyamino)nonanoate + ATP <=> Dethiobiotin + ADP + Orthophosphate (R12934, EC 6.3.3.3). Catalysed by dethiobiotin synthetase: bioD.
- Biotin => Biotinyl-5'-AMP. ATP + Biotin <=> Diphosphate + Biotinyl-5'-AMP (R01074, EC 6.3.4.15). Catalysed by BirA family transcriptional regulator, biotin operon repressor / biotin---[acetyl-CoA-carboxylase] ligase: HQN79_01530.
- Biotinyl-5'-AMP => Holo-[carboxylase]. Biotinyl-5'-AMP + Apo-[carboxylase] <=> AMP + Holo-[carboxylase] (R05145, EC 6.3.4.15). Catalysed by BirA family transcriptional regulator, biotin operon repressor / biotin---[acetyl-CoA-carboxylase] ligase: HQN79_01530.

[Modules complete in this genome]
- Biotin biosynthesis, pimeloyl-ACP/CoA => biotin (M00123)
- Pimeloyl-ACP biosynthesis, BioC-BioH pathway, malonyl-ACP => pimeloyl-ACP (M00572)
